Organism: Pacificitalea manganoxidans. Proteins placed by automatic annotation (unreviewed entries).

Member: lipid IVA 3-deoxy-D-manno-octulosonic acid transferase (EC 2.4.99.12). Genes: CBW24_01480 (A0A291LVT9), CBW24_04035 (A0A291LX39)
  lipid IVA (E. coli) + CMP-3-deoxy-beta-D-manno-octulosonate = alpha-Kdo-(2->6)-lipid IVA (E. coli) + CMP + H(+) [RHEA:28066]

Pathway: LPS core biosynthesis (bacterial outer membrane biogenesis) in Pacificitalea manganoxidans.
